Organism: Homo sapiens
Evidence: text mining, prediction, high-throughput screens or automatic expansion of pathway diagrams; not curated as such by hand

Text-mined or predicted regulation:
- Transcription factors without a cited paper, each regulates transcription of [this gene product]: E2F1 [RegNetwork, TRED, DoRothEA confidence D]; ETS1 [PAZAR, DoRothEA confidence D]; MAX, SIX5, USF1, USF2 [ENCODE-proximal]

Target: MICOS13
Identifier: Q5XKP0
Protein name: MICOS complex subunit MIC13